Organism: Sphingomonas rhizophila. Proteins placed by automatic annotation (unreviewed entries).

Sub-pathway: L-leucine from 3-methyl-2-oxobutanoate
Step 4 of 4: branched-chain-amino-acid transaminase (EC 2.6.1.42). Genes: ilvE (H9L12_03625, A0A7G9SCU2)
  L-isoleucine + 2-oxoglutarate = (S)-3-methyl-2-oxopentanoate + L-glutamate [RHEA:24801]
  L-valine + 2-oxoglutarate = 3-methyl-2-oxobutanoate + L-glutamate [RHEA:24813]
  L-leucine + 2-oxoglutarate = 4-methyl-2-oxopentanoate + L-glutamate [RHEA:18321]

Pathway: L-leucine biosynthesis (amino-acid biosynthesis) in Sphingomonas rhizophila.
